AMP biosynthesis via de novo pathway in Bubo bubo

Class: Purine metabolism. Proteins placed by automatic annotation (unreviewed entries).

Sub-pathway: AMP from IMP
Step 1 of 2: adenylosuccinate synthase (EC 6.3.4.4). Genes: ENSBOBG00000003486.1 (A0A8C0EM39), ENSBOBG00000005901.1 (A0A8C0EVI5)
  IMP + L-aspartate + GTP = N(6)-(1,2-dicarboxyethyl)-AMP + GDP + phosphate + 2 H(+) [RHEA:15753]
Step 2 of 2: adenylosuccinate lyase (EC 4.3.2.2). Genes: ENSBOBG00000008720.1 (A0A8C0F5L5)
  N(6)-(1,2-dicarboxyethyl)-AMP = fumarate + AMP [RHEA:16853]
  (2S)-2-[5-amino-1-(5-phospho-beta-D-ribosyl)imidazole-4-carboxamido]succinate = 5-amino-1-(5-phospho-beta-D-ribosyl)imidazole-4-carboxamide + fumarate [RHEA:23920]
Step 2 of 2: adenylosuccinate lyase (EC 4.3.2.2). Genes: ENSBOBG00000008720.1 (A0A8C0F6X8)
  (2S)-2-[5-amino-1-(5-phospho-beta-D-ribosyl)imidazole-4-carboxamido]succinate = 5-amino-1-(5-phospho-beta-D-ribosyl)imidazole-4-carboxamide + fumarate [RHEA:23920]
  N(6)-(1,2-dicarboxyethyl)-AMP = fumarate + AMP [RHEA:16853]
